NAD biosynthesis in Fastidiosipila sanguinis CCUG 47711

Genome GCF_002998295.1 (Clostridia); 5 of 9 orthologous groups present.

- NadC, Nicotinate-nucleotide pyrophosphorylase (COG0157; EC 2.4.2.19): C5Q98_RS02690 (WP_106012190.1, 282 aa)
  nicotinate beta-D-ribonucleotide + CO2 + diphosphate = quinolinate + 5-phospho-alpha-D-ribose 1-diphosphate + 2 H(+)
- PncB, Nicotinate phosphoribosyltransferase (COG1488; EC 6.3.4.21): C5Q98_RS01410 (WP_106013051.1, 477 aa)
  5-phospho-alpha-D-ribose 1-diphosphate + nicotinate + ATP + H2O = nicotinate beta-D-ribonucleotide + ADP + phosphate + diphosphate
- NadD, Nicotinate mononucleotide adenylyltransferase (COG1057; EC 2.7.7.18): C5Q98_RS03430 (WP_106012320.1, 395 aa)
  nicotinate beta-D-ribonucleotide + ATP + H(+) = deamido-NAD(+) + diphosphate
- NadE, NAD+ synthase (COG0171; EC 6.3.1.5): C5Q98_RS00930 (WP_106011868.1, 668 aa)
  deamido-NAD(+) + NH4(+) + ATP = AMP + diphosphate + NAD(+) + H(+)
- PncC, Nicotinamide mononucleotide deamidase (COG1546; EC 3.5.1.42): C5Q98_RS02470 (WP_106012150.1, 434 aa)
  beta-nicotinamide D-ribonucleotide + H2O = nicotinate beta-D-ribonucleotide + NH4(+)
Not found in this genome: NadB (COG0029), NadA (COG0379), NadR (COG1056), NadR3 (COG3172)
